A KEGG organism pathway
Organism: Vibrio lentus (Prokaryotes > Bacteria > other Gammaproteobacteria > Vibrio)
Derived from the reference map by orthology, which does not show that the pathway is active here.

[Reactions]
* Links L-Aspartate 4-semialdehyde and L-2,4-Diaminobutanoate. L-Glutamate + L-Aspartate 4-semialdehyde <=> 2-Oxoglutarate + L-2,4-Diaminobutanoate (R06977, EC 2.6.1.76). Catalysed by diaminobutyrate-2-oxoglutarate transaminase: ISX51_07300.
* N-Citryl-ethanolamine + L-Alanine + ATP <=> Alanyl-O-citryl-aminoehanol + Orthophosphate + ADP (R13583, EC 6.3.2.-). Catalysed by O-citryl-ethanolamine-alanine ligase: ISX51_17310.

[Other genes on the map]
* ISX51_17295: siderophore biosynthesis protein PvsD [K28704; EC 6.3.2.-]
* ISX51_17290: type III PLP-dependent enzyme [K28705; EC 4.1.1.-]
* ISX51_17305: siderophore biosynthesis protein PsvB [K28707; EC 6.3.2.-]

This pathway is Biosynthesis of various siderophores - Vibrio lentus.
KEGG pathway vle00975
Class: Metabolism > Biosynthesis of other secondary metabolites

[Modules complete in this genome]
* Vibrioferrin biosynthesis, serine + citrate => vibrioferrin (M01059)
